Predicted complex COP1-ERV41-ERV46-GLO3 and others
Organism: Saccharomyces cerevisiae S288C
Complex Portal accession: CPX-27884

Components:
1. SEC21 (Coatomer subunit gamma, UniProt P32074)
2. GLO3 (ADP-ribosylation factor GTPase-activating protein GLO3, UniProt P38682)
3. ERV46 (ER-derived vesicles protein ERV46, UniProt P39727)
4. SEC28 (Coatomer subunit epsilon, UniProt P40509)
5. SEC26 (Coatomer subunit beta, UniProt P41810)
6. SEC27 (Coatomer subunit beta', UniProt P41811)
7. RET2 (Coatomer subunit delta, UniProt P43621)
8. RET3 (Coatomer subunit zeta, UniProt P53600)
9. COP1 (Coatomer subunit alpha, UniProt P53622)
10. ERV41 (ER-derived vesicles protein ERV41, UniProt Q04651)

Evidence: machine learning method evidence used in automatic assertion (ECO:0008004)